Menaquinone biosynthesis in Mesobacillus zeae

Class: Quinol/quinone metabolism. Proteins placed by automatic annotation (unreviewed entries).

Sub-pathway: menaquinol from 1,4-dihydroxy-2-naphthoate
Step 1 of 2: 1,4-dihydroxy-2-naphthoate polyprenyltransferase (EC 2.5.1.74). Genes: menA (D1970_15980, A0A398AZQ0)
  an all-trans-polyprenyl diphosphate + 1,4-dihydroxy-2-naphthoate + H(+) = a 2-demethylmenaquinol + CO2 + diphosphate [RHEA:26478]
Step 2 of 2: demethylmenaquinone methyltransferase (EC 2.1.1.163). Genes: menG (D1970_05045, A0A398BB78)
  a 2-demethylmenaquinol + S-adenosyl-L-methionine = a menaquinol + S-adenosyl-L-homocysteine + H(+) [RHEA:42640]

Not placed at a step:
Member: o-succinylbenzoate--CoA ligase (EC 6.2.1.26). Genes: menE (D1970_16005, A0A398AZJ9)
  2-succinylbenzoate + ATP + CoA = 2-succinylbenzoyl-CoA + AMP + diphosphate [RHEA:17009]
Member: isochorismate synthase (EC 5.4.4.2). Genes: menF (D1970_15985, A0A398B5P9)
  chorismate = isochorismate [RHEA:18985]
Member: 2-succinyl-5-enolpyruvyl-6-hydroxy-3-cyclohexene-1-carboxylic-acid synthase (EC 2.2.1.9). Genes: menD (D1970_15990, A0A398B134)
  isochorismate + 2-oxoglutarate + H(+) = 5-enolpyruvoyl-6-hydroxy-2-succinyl-cyclohex-3-ene-1-carboxylate + CO2 [RHEA:25593]
Member: 2-succinyl-6-hydroxy-2,4-cyclohexadiene-1-carboxylate synthase (EC 4.2.99.20). Genes: menH (D1970_15995, A0A398AZL8)
  5-enolpyruvoyl-6-hydroxy-2-succinyl-cyclohex-3-ene-1-carboxylate = (1R,6R)-6-hydroxy-2-succinyl-cyclohexa-2,4-diene-1-carboxylate + pyruvate [RHEA:25597]
Member: 1,4-dihydroxy-2-naphthoyl-CoA synthase (EC 4.1.3.36). Genes: menB (D1970_16000, A0A398B5I7)
  2-succinylbenzoyl-CoA + H(+) = 1,4-dihydroxy-2-naphthoyl-CoA + H2O [RHEA:26562]
Other members. Genes: menC (D1970_16010, A0A398B0D0)
